AGORA2 Olsenella profusa F019501: Lysine metabolism
Organism: Olsenella profusa F019501
7 reactions and 7 genes.
Reactions are grouped by the subsystem they have in other AGORA2 strains.

1. Lysine biosynthesis AAA pathway 2/AcetylCoA to Lysine (ACCOALYS2)
   N2-Acetyl-L-aminoadipyl-delta-phosphate + NADPH -> N2-Acetyl-L-aminoadipate semialdehyde + NADP+ + phosphate  (cytoplasm)
   Genes: g.207382.CDS.1405

2. N-acetyl-L,L-diaminopimelate deacetylase (DAPDA), EC 3.5.1.47
   H2O + N6-Acetyl-LL-2,6-diaminoheptanedioate <-> LL-2,6-Diaminoheptanedioate + Acetate  (cytoplasm)
   Genes: g.207382.CDS.1869

3. diaminopimelate decarboxylase (DAPDC), EC 4.1.1.20
   meso-2,6-Diaminoheptanedioate + H+ -> CO2 + L-lysine  (cytoplasm)
   Genes: g.207382.CDS.1193

4. Lysine 2,3-aminomutase (EC 5.4.3.2) (LYSAM)
   L-lysine <-> (3S)-3,6-Diaminohexanoate  (cytoplasm)
   Genes: g.207382.CDS.1745

5. dihydrodipicolinate synthase (DHDPS), EC 4.3.3.7
   L-Aspartate 4-semialdehyde + Pyruvate -> 2,3-Dihydrodipicolinate + 2 H2O + H+  (cytoplasm)
   Genes: g.207382.CDS.1549 or g.207382.CDS.1991

6. dihydrodipicolinate reductase (NADPH) (DHDPRy), EC 1.3.1.26
   2,3-Dihydrodipicolinate + H+ + NADPH -> NADP+ + 2,3,4,5-Tetrahydrodipicolinate  (cytoplasm)
   Genes: g.207382.CDS.1807

7. L-2-Amino-6-oxopimelate conversion to 2,3,4,5-Tetrahydrodipicolinate (spontaneous) (L2A6ODs)
   L-2-Amino-6-oxopimelate -> H2O + H+ + 2,3,4,5-Tetrahydrodipicolinate  (cytoplasm)